Transport, Outer Membrane in Porphyrobacter tepidarius DSM 10594
Subsystem of EMBL GEMs Porphyrobacter tepidarius DSM 10594, a genome-scale metabolic model of Porphyrobacter tepidarius DSM 10594. It holds 11 reactions and 4 genes.
The model file names no subsystems; reactions are grouped by the subsystem or pathway that their identifiers have in BiGG, VMH, KEGG or MetaCyc, so a group may be only a fragment of its pathway.

- 3-Methylbutanoic acid [extracellular space] <-> 3-Methylbutanoic acid [periplasm]. 3-methylbutanoic acid transport via diffusion (extracellular to periplasm), encoded by WP_086617704.1.
- Arsenate [extracellular space] <-> Arsenate [periplasm]. Arsenate transporter (extracellular to periplasm), encoded by WP_086617704.1.
- Fe-enterobactin [extracellular space] + H+ [periplasm] -> H+ [cytosol] + Fe-enterobactin [periplasm]. Fe-enterobactin transport via ton system (extracellular), no gene assigned.
- Guanine [extracellular space] <-> Guanine [periplasm]. Guanine transport via diffusion (extracellular to periplasm), encoded by WP_086617704.1.
- Isobutyrate [extracellular space] <-> Isobutyrate [periplasm]. Isobutyrate transport via diffusion (extracellular to periplasm), encoded by WP_086617704.1.
- Oxalate [extracellular space] <-> Oxalate [periplasm]. Oxalate:Formate antiporter (extracellular to periplasm), encoded by WP_086617704.1.
- Toluene [extracellular space] <-> Toluene [periplasm]. Toluene  outer membrane porin transport, encoded by WP_086617704.1.
- Novobiocin [extracellular space] <-> Novobiocin [periplasm]. Novobiocin transport via diffusion (extracellular to periplasm), spontaneous (no gene).
- H+ [periplasm] + Novobiocin [periplasm] -> H+ [cytosol] + Novobiocin [extracellular space]. Novobiocin transport via TolC system, encoded by WP_086617712.1 and WP_086617713.1 and WP_086617835.1.
- Rifampin [extracellular space] <-> Rifampin [periplasm]. Rifampin transport via diffusion (extracellular to periplasm), spontaneous (no gene).
- H+ [periplasm] + Rifampin [periplasm] -> H+ [cytosol] + Rifampin [extracellular space]. Rifampin transport via TolC system, encoded by WP_086617712.1 and WP_086617713.1 and WP_086617835.1.